A KEGG organism pathway
Organism: Micromonas commoda (Eukaryotes > Plants > Green algae > Mamiellophyceae)
The steps and any description are KEGG's general ones. This genome's genes are matched to them by orthology.

Reactions
* Propanoyl-CoA <=> Propenoyl-CoA. Propanoyl-CoA + Oxygen <=> Propenoyl-CoA + Hydrogen peroxide (R12356, EC 1.3.3.6). Catalysed by acyl-CoA oxidase: MICPUN_51080, MICPUN_56330, MICPUN_80126.
* 3-Hydroxypropionyl-CoA => 3-Hydroxypropanoate. 3-Hydroxypropanoate + CoA <=> 3-Hydroxypropionyl-CoA + H2O (R03158, EC 3.1.2.4). Catalysed by 3-hydroxyisobutyryl-CoA hydrolase: MICPUN_98225.
* Propanoyl-CoA <=> Propionyladenylate. Propionyladenylate + CoA <=> AMP + Propanoyl-CoA (R00926, EC 6.2.1.1). Catalysed by acetyl-CoA synthetase: ACS (MICPUN_104547).
* Propionyladenylate <=> Propanoate. ATP + Propanoate <=> Diphosphate + Propionyladenylate (R01354, EC 6.2.1.1). Catalysed by acetyl-CoA synthetase: ACS.
* Enzyme N6-(dihydrolipoyl)lysine => Enzyme N6-(lipoyl)lysine. Enzyme N6-(dihydrolipoyl)lysine + NAD+ <=> Enzyme N6-(lipoyl)lysine + NADH + H+ (R07618, EC 1.8.1.4). Catalysed by dihydrolipoyl dehydrogenase: MICPUN_104967, LPD_B273 (MICPUN_104984).
* beta-Alanine <=> 3-Oxopropanoate. beta-Alanine + 2-Oxoglutarate <=> 3-Oxopropanoate + L-Glutamate (R00908, EC 2.6.1.19). Catalysed by 4-aminobutyrate aminotransferase / (S)-3-amino-2-methylpropionate transaminase: AGT2.2 (MICPUN_60002).
* Acetyl-CoA => Malonyl-CoA. ATP + Acetyl-CoA + HCO3- <=> ADP + Orthophosphate + Malonyl-CoA (R00742, EC 6.4.1.2). Catalysed by acetyl-CoA carboxylase / biotin carboxylase 2: MICPUN_104872; acetyl-CoA carboxylase / biotin carboxylase 1: MICPUN_113382.
* Succinate <=> Succinyl-CoA. GTP + Succinate + CoA <=> GDP + Orthophosphate + Succinyl-CoA (R00432, EC 6.2.1.4). Catalysed by succinyl-CoA synthetase alpha subunit: SCS-alpha (MICPUN_54789); succinyl-CoA synthetase beta subunit: SCS-beta (MICPUN_104715).

Compounds on the reference map, across all species
Acetyl-CoA; Succinate; Thiamin diphosphate; Malonyl-CoA; Succinyl-CoA; beta-Alanine; Propanoyl-CoA; 2-Oxobutanoate; Glycerone phosphate; Propanoate; (S)-Lactate; 3-Oxopropanoate; (S)-Lactaldehyde; Propanal; Acrylic acid; Methylglyoxal; Propane-1,2-diol; (S)-Methylmalonyl-CoA; Propynoate; Lactoyl-CoA; Propenoyl-CoA; 3-Hydroxypropanoate; (R)-Methylmalonyl-CoA; Methylmalonate; 2-Methylcitrate; beta-Alanyl-CoA; Propanoyl phosphate; (Z)-But-2-ene-1,2,3-tricarboxylate; (2S,3R)-3-Hydroxybutane-1,2,3-tricarboxylate; Hydroxyacetone; 3-Hydroxypropionyl-CoA; Propane-1-ol; Propionyladenylate; 2-Hydroxybutanoic acid; 3-Oxopropionyl-CoA; (S)-Methylmalonate semialdehyde; Enzyme N6-(lipoyl)lysine; Enzyme N6-(dihydrolipoyl)lysine; 2-(alpha-Hydroxypropyl)thiamine diphosphate; Enzyme N6-(S-propyldihydrolipoyl)lysine; 2-Methyl-trans-aconitate

The pathway described above: Propanoate metabolism - Micromonas commoda
KEGG pathway mis00640
Class: Metabolism > Carbohydrate metabolism

Related pathways
* Glycolysis / Gluconeogenesis; Citrate cycle (TCA cycle); Glycine, serine and threonine metabolism; Cysteine and methionine metabolism; Valine, leucine and isoleucine degradation; beta-Alanine metabolism; Pyruvate metabolism; C5-Branched dibasic acid metabolism; Pantothenate and CoA biosynthesis
